Pathway: beta-Alanine metabolism - Hirundo rustica (Barn swallow)
KEGG pathway hrt00410
Organism: Hirundo rustica (Barn swallow) (Eukaryotes > Animals > Birds > Passeriformes)
Projected from a reference pathway through KEGG orthologs, so not all of it need apply to this organism.
Class: Metabolism > Metabolism of other amino acids

## Pyrimidine degradation, uracil => beta-alanine, thymine => 3-aminoisobutanoate (module M00046, complete in this genome)
1. Uracil <=> 5,6-Dihydrouracil. 5,6-Dihydrouracil + NADP+ <=> Uracil + NADPH + H+ (R00978, EC 1.3.1.2). Catalysed by dihydropyrimidine dehydrogenase (NADP+): DPYD (120756718).
2. 5,6-Dihydrouracil <=> 3-Ureidopropionate. 5,6-Dihydrouracil + H2O <=> 3-Ureidopropionate (R02269, EC 3.5.2.2). Catalysed by dihydropyrimidinase: DPYS (120752596).
3. 3-Ureidopropionate <=> beta-Alanine. 3-Ureidopropionate + H2O <=> beta-Alanine + CO2 + Ammonia (R00905, EC 3.5.1.6). Catalysed by beta-ureidopropionase: UPB1 (120760461).
4. New starting compound: Thymine => (R)-5,6-Dihydrothymine. (R)-5,6-Dihydrothymine + NADP+ <=> Thymine + NADPH + H+ (R01415, EC 1.3.1.2). Catalysed by dihydropyrimidine dehydrogenase (NADP+): DPYD.
5. (R)-5,6-Dihydrothymine => (R)-3-Ureidoisobutyrate. (R)-5,6-Dihydrothymine + H2O <=> (R)-3-Ureidoisobutyrate (R03055, EC 3.5.2.2). Catalysed by dihydropyrimidinase: DPYS.
6. (R)-3-Ureidoisobutyrate => (R)-3-Amino-2-methylpropanoate. (R)-3-Ureidoisobutyrate + H2O <=> (R)-3-Amino-2-methylpropanoate + CO2 + Ammonia (R04666, EC 3.5.1.6). Catalysed by beta-ureidopropionase: UPB1.

## Malonate semialdehyde pathway, propanoyl-CoA => acetyl-CoA (module M00013, partly present)
1. Propanoyl-CoA <=> Propenoyl-CoA. Electron-transferring flavoprotein + Propanoyl-CoA <=> Reduced electron-transferring flavoprotein + Propenoyl-CoA (R04432, EC 1.3.8.1). Catalysed by butyryl-CoA dehydrogenase: ACADS (120760578). Alternatively: Propanoyl-CoA + Oxygen <=> Propenoyl-CoA + Hydrogen peroxide (R12356, EC 1.3.3.6). Catalysed by acyl-CoA oxidase: ACOX3 (120752586), ACOX1 (120760775).
2. Propenoyl-CoA <=> 3-Hydroxypropionyl-CoA. 3-Hydroxypropionyl-CoA <=> Propenoyl-CoA + H2O (R03045, EC 4.2.1.17). Catalysed by enoyl-CoA hydratase: ECHS1 (120755852); enoyl-CoA hydratase / 3-hydroxyacyl-CoA dehydrogenase / 3,2-trans-enoyl-CoA isomerase: EHHADH (120757095); enoyl-CoA hydratase / long-chain 3-hydroxyacyl-CoA dehydrogenase: HADHA (120751016).
3. 3-Hydroxypropionyl-CoA <=> 3-Hydroxypropanoate. 3-Hydroxypropanoate + CoA <=> 3-Hydroxypropionyl-CoA + H2O (R03158, EC 3.1.2.4). Catalysed by 3-hydroxyisobutyryl-CoA hydrolase: HIBCH (120754989).
4. 3-Hydroxypropanoate <=> 3-Oxopropanoate. Reaction R01608. No gene is listed for this step.
5. 3-Oxopropanoate => Acetyl-CoA. 3-Oxopropanoate + CoA + NAD+ <=> Acetyl-CoA + CO2 + NADH + H+ (R00705, EC 1.2.1.18, 1.2.1.27). Catalysed by malonate-semialdehyde dehydrogenase (acetylating) / methylmalonate-semialdehyde dehydrogenase: ALDH6A1 (120754373). Alternatively: 3-Oxopropanoate + CoA + NADP+ <=> Acetyl-CoA + CO2 + NADPH + H+ (R00706, EC 1.2.1.18). Catalysed by malonate-semialdehyde dehydrogenase (acetylating) / methylmalonate-semialdehyde dehydrogenase: ALDH6A1.

## Further reactions
beta-Alanine <=> 3-Oxopropanoate. beta-Alanine + 2-Oxoglutarate <=> 3-Oxopropanoate + L-Glutamate (R00908, EC 2.6.1.19). Catalysed by 4-aminobutyrate aminotransferase / (S)-3-amino-2-methylpropionate transaminase: ABAT (120759470).
beta-Alanine <=> beta-Alanyl-L-lysine. ATP + L-Lysine + beta-Alanine <=> ADP + Orthophosphate + beta-Alanyl-L-lysine (R00910, EC 6.3.2.11). Catalysed by carnosine synthase: CARNS1 (120754252).
beta-Alanine => beta-Alanyl-L-arginine. ATP + L-Arginine + beta-Alanine <=> ADP + Orthophosphate + beta-Alanyl-L-arginine (R00912, EC 6.3.2.11). Catalysed by carnosine synthase: CARNS1.
beta-Alanine => Carnosine. ATP + L-Histidine + beta-Alanine <=> ADP + Orthophosphate + Carnosine (R01164, EC 6.3.2.11). Catalysed by carnosine synthase: CARNS1.
Carnosine => beta-Alanine + L-Histidine. Carnosine + H2O <=> beta-Alanine + L-Histidine (R01166, EC 3.4.13.18, 3.4.13.20). Catalysed by beta-Ala-His dipeptidase: CNDP1 (120754069); cytosolic nonspecific dipeptidase: CNDP2 (120754188).
beta-Alanine => beta-Alanyl-N(pi)-methyl-L-histidine. ATP + N(pi)-Methyl-L-histidine + beta-Alanine <=> ADP + Orthophosphate + beta-Alanyl-N(pi)-methyl-L-histidine (R03286, EC 6.3.2.11). Catalysed by carnosine synthase: CARNS1.
beta-Alanyl-N(pi)-methyl-L-histidine => beta-Alanine. beta-Alanyl-N(pi)-methyl-L-histidine + H2O <=> beta-Alanine + N(pi)-Methyl-L-histidine (R03288, EC 3.4.13.20). Catalysed by beta-Ala-His dipeptidase: CNDP1.
L-Aspartate => beta-Alanine. L-Aspartate <=> beta-Alanine + CO2 (R00489, EC 4.1.1.11, 4.1.1.15). Catalysed by glutamate decarboxylase: GAD1 (120754953), GAD2 (120756861); sulfinoalanine decarboxylase / aspartate 1-decarboxylase: CSAD (120764686), GADL1 (120761641).
Malonyl-CoA => Acetyl-CoA. Malonyl-CoA <=> Acetyl-CoA + CO2 (R00233, EC 4.1.1.9). Catalysed by malonyl-CoA decarboxylase: MLYCD (120757881).
Spermine => Spermidine + 3-Aminopropanal. Spermine + Oxygen + H2O <=> Spermidine + 3-Aminopropanal + Hydrogen peroxide (R09076, EC 1.5.3.16). Catalysed by spermine oxidase: SMOX (120753012).
3-Aminopropanal => beta-Alanine. 3-Aminopropanal + NAD+ + H2O <=> beta-Alanine + NADH + H+ (R00904, EC 1.2.1.3, 1.2.1.5). Catalysed by aldehyde dehydrogenase (NAD+): 120747722, ALDH16A1 (120747732), ALDH2 (120760458), 120761267, 120761366; aldehyde dehydrogenase (NAD(P)+): 120753715, 120753724; aldehyde dehydrogenase family 9 member A1: ALDH9A1 (120756289); aldehyde dehydrogenase family 7 member A1: ALDH7A1 (120765812).
4-Aminobutyraldehyde => 4-Aminobutanoate. 4-Aminobutyraldehyde + NAD+ + H2O <=> 4-Aminobutanoate + NADH + H+ (R02549, EC 1.2.1.3). Catalysed by aldehyde dehydrogenase (NAD+): 120747722, ALDH16A1, ALDH2, 120761267, 120761366; aldehyde dehydrogenase family 9 member A1: ALDH9A1; aldehyde dehydrogenase family 7 member A1: ALDH7A1.
1,3-Diaminopropane => 3-Aminopropanal. 1,3-Diaminopropane + Oxygen + H2O <=> 3-Aminopropanal + Ammonia + Hydrogen peroxide (R03139, EC 1.4.3.21). Catalysed by primary-amine oxidase: 120763627, 120763789, AOC3 (120763807).

## Compounds on the reference map, across all species
Acetyl-CoA; L-Aspartate; Malonyl-CoA; beta-Alanine; Propanoyl-CoA; Uracil; L-Histidine; 3-Oxopropanoate; Spermidine; 4-Aminobutanoate; Malonate; Carnosine; 5,6-Dihydrouracil; 4-Aminobutyraldehyde; Spermine; Propynoate; Pantothenate; Propenoyl-CoA; 1,3-Diaminopropane; 3-Hydroxypropanoate; N-Acetyl-beta-alanine; beta-Alanyl-N(pi)-methyl-L-histidine; beta-Alanyl-CoA; 3-Ureidopropionate; D-4'-Phosphopantothenate; Quinolinate; beta-Alanyl-L-arginine; beta-Alanyl-L-lysine; 3-Aminopropanal; 3-Hydroxypropionyl-CoA; beta-Nitropropanoate; 3-Aminopropiononitrile

## Modules complete in this genome
Pyrimidine degradation, uracil => beta-alanine, thymine => 3-aminoisobutanoate (M00046)

## Related pathways
Fatty acid biosynthesis; Pyrimidine metabolism; Alanine, aspartate and glutamate metabolism; Arginine and proline metabolism; Propanoate metabolism; Pantothenate and CoA biosynthesis
